A KEGG organism pathway
Organism: Kitasatospora dryopteridis KL5 (Prokaryotes > Bacteria > Actinomycetota > Kitasatosporales)
Genes are placed on KEGG's reference pathway by orthology. The organism may not use every step.
Only part of this genome's gene assignments is listed here.

Reactions
L-Methionine => S-Adenosyl-L-methionine. Orthophosphate + Diphosphate + S-Adenosyl-L-methionine <=> ATP + L-Methionine + H2O (R00177, EC 2.5.1.6). Catalysed by S-adenosylmethionine synthetase: metK (ACQ614_30610).

This pathway is Biosynthesis of various plant secondary metabolites - Kitasatospora dryopteridis KL5.
KEGG pathway kdr00999
Class: Metabolism > Biosynthesis of other secondary metabolites
